One subsystem of 67826.48 (emmamglass/ProbioticsAndWomensHealth), a genome-scale metabolic model of Citrobacter sedlakii: 15 reactions and 18 genes.
The model file names no subsystems; reactions are grouped by the subsystem or pathway that their identifiers have in BiGG, VMH, KEGG or MetaCyc, so a group may be only a fragment of its pathway.
Gene identifiers with a prefix, such as rsk:RSKD131_0231, appear to be sequence matches in KEGG and can belong to other species.

1. 2.7.1.35 (Plastidal), EC 2.7.1.-
   Pyridoxol + ATP <-> Pyridoxine phosphate + ADP + H+  (cytosol)
   Genes: rsk:RSKD131_0231 or cro:ROD_14311 or cama:F384_13435 or dko:I596_2873

2. 1.4.3.5 (Plastidal)
   O2 + Pyridoxine phosphate -> Pyridoxal phosphate + H2O2  (cytosol)
   Genes: cro:ROD_14291

3. Rxnbwi-11.D, EC 2.7.1.35
   Pyridoxal + ATP <-> Pyridoxal phosphate + ADP + H+  (cytosol)
   Genes: rsk:RSKD131_0231 or cro:ROD_14311 or cama:F384_13435 or dko:I596_2873

4. 2.7.1.35 (Plastidal)
   PM + ATP <-> Pyridoxamine phosphate + ADP + H+  (cytosol)
   Genes: rsk:RSKD131_0231 or cro:ROD_14311 or cama:F384_13435 or dko:I596_2873

5. 1.4.3.5 (Plastidal)
   H2O + O2 + Pyridoxamine phosphate -> NH3 + Pyridoxal phosphate + H2O2  (cytosol)
   Genes: cro:ROD_14291

6. D-erythrose 4-phosphate:NAD+ oxidoreductase, EC 1.2.1.72
   H2O + NAD + D-Erythrose4-phosphate <-> 4-Phosphoerythronate + NADH + 2 H+  (cytosol)
   Genes: cfar:CI104_04335

7. 4-phospho-D-erythronate:NAD+ 2-oxidoreductase, EC 1.1.1.290
   NAD + 4-Phosphoerythronate <-> 2-Oxo-3-hydroxy-4-phosphobutanoate + NADH + H+  (cytosol)
   Genes: cro:ROD_27321

8. O-Phospho-4-hydroxy-L-threonine:2-oxoglutarate aminotransferase, EC 2.6.1.52
   4-(Phosphonooxy)-threonine + 2-Oxoglutarate <-> 2-Oxo-3-hydroxy-4-phosphobutanoate + L-Glutamate  (cytosol)
   Genes: ern:BFV67_07185

9. PYRIDOXINE-4-DEHYDROGENASE-RXN, EC 1.1.1.65
   NADP + Pyridoxol <-> NADPH + H+ + Pyridoxal  (cytosol)
   Genes: bur:Bcep18194_B2855 or hma:rrnAC2951 or nal:B005_1862

10. NAD-dependent threonine 4-phosphate dehydrogenase, EC 1.1.1.262
   4-(Phosphonooxy)-threonine + NAD <-> 2-Amino-3-oxo-4-phosphonooxybutyrate + NADH + H+  (cytosol)
   Genes: rhj:HZY79_12550 or caf:AL524_22185 or bgm:CAL15_15150

11. rxn05116
   H+ + 2-Amino-3-oxo-4-phosphonooxybutyrate -> CO2 + 3-Amino-2-oxopropyl phosphate  (cytosol)
   Genes: rhj:HZY79_12550 or caf:AL524_22185 or bgm:CAL15_15150

12. pyridoxine 5'-phosphate synthase, EC 2.6.99.2
   3-Amino-2-oxopropyl phosphate + 1-deoxy-D-xylulose5-phosphate -> 2 H2O + Phosphate + H+ + Pyridoxine phosphate  (cytosol)
   Genes: ctt:CtCNB1_0984 or cro:ROD_25101

13. O-Phospho-4-hydroxy-L-threonine phospho-lyase (adding water), EC 4.2.3.1
   H2O + 4-(Phosphonooxy)-threonine -> 4-Hydroxy-L-threonine + Phosphate  (cytosol)
   Genes: chyo:CHH_0674 or cir:C2U53_04880

14. Pyridoxine:oxygen oxidoreductase (deaminating), EC 1.1.3.12, 1.4.3.5
   O2 + Pyridoxol -> H2O2 + Pyridoxal  (cytosol)
   Genes: cro:ROD_14291

15. Pyridoxamine:oxygen oxidoreductase (deaminating), EC 1.4.3.5
   PM + H2O + O2 -> NH3 + H2O2 + Pyridoxal  (cytosol)
   Genes: cro:ROD_14291

Genes: rsk:RSKD131_0231, cro:ROD_14311, cama:F384_13435, dko:I596_2873, ctt:CtCNB1_0984, cro:ROD_25101, cfar:CI104_04335, bur:Bcep18194_B2855, hma:rrnAC2951, nal:B005_1862, rhj:HZY79_12550, caf:AL524_22185, bgm:CAL15_15150, chyo:CHH_0674, cir:C2U53_04880, cro:ROD_14291, ern:BFV67_07185, cro:ROD_27321

Subsystem: Vitamin B6 metabolism